L-alanine degradation via transaminase pathway in Glaucomycena venus

Class: Amino-acid degradation. Proteins placed by automatic annotation (unreviewed entries).

Other members. Genes: MVEN_01806200 (A0A8H6XIK2), MVEN_01806700 (A0A8H6XJ62), MVEN_00685900 (A0A8H7D5G1), MVEN_00139700 (A0A8H7DE45)
